Lactococcus petauri UCD-MOJ1
============================

Carbohydrate-active enzymes of this genome, by CAZy family (locus or protein name [GenBank protein]).
Taxonomy ID: 1940789
Lineage: cellular organisms; Bacteria; Bacillati; Bacillota; Bacilli; Lactobacillales; Streptococcaceae; Lactococcus
Glycoside Hydrolases (GH) in 39 proteins; GlycosylTransferases (GT) in 27 proteins; Polysaccharide Lyases (PL) in 1 proteins; Carbohydrate Esterases (CE) in 3 proteins; Carbohydrate-Binding Modules (CBM) in 8 proteins

GH1 (9): VNN31_05095 [WYC48548.1]; VNN31_05100 [WYC48549.1]; VNN31_00780 [WYC47763.1]; VNN31_08085 [WYC47155.1]; VNN31_01475 [WYC47896.1]; VNN31_08080 [WYC47154.1]; VNN31_09360 (AscB) [WYC47393.1]; VNN31_09005 [WYC47326.1]; VNN31_00950 [WYC47795.1]
GH13 (4): VNN31_02915 [WYC48166.1]; VNN31_09560 [WYC47432.1]; VNN31_02520 (TreC) [WYC48090.1]; VNN31_09140 [WYC48629.1]
GH18 (1): VNN31_01470 [WYC47895.1]
GH20 (1): VNN31_03890 [WYC48349.1]
GH23 (1): VNN31_04030 [WYC48376.1]
GH25 (2): VNN31_10470 [WYC47606.1]; VNN31_07290 [WYC47003.1]
GH25+CBM50+CBM50 (2): VNN31_00240 [WYC47659.1]; VNN31_09945 [WYC47504.1]
GH32 (1): VNN31_08485 [WYC47228.1]
GH35 (1): VNN31_03535 [WYC48283.1]
GH38 (2): VNN31_09545 [WYC47429.1]; VNN31_01460 [WYC47893.1]
GH43+CBM91 (1): VNN31_10280 [WYC47569.1]
GH65 (1): VNN31_09145 [WYC47353.1]
GH73 (2): VNN31_05085 [WYC48546.1]; VNN31_10480 [WYC47608.1]
GH73+CBM50+CBM50 (1): VNN31_08280 [WYC47190.1]
GH88 (1): VNN31_03540 [WYC48284.1]
GH125 (1): VNN31_01465 [WYC47894.1]
GH154 (1): VNN31_03500 [WYC48276.1]
GH170 (3): VNN31_01335 [WYC47869.1]; VNN31_09440 [WYC47408.1]; VNN31_01180 [WYC47840.1]
GHnc (2): VNN31_01115 [WYC47827.1]; VNN31_02495 (fragment) [WYC48085.1]
GT2 (9): VNN31_07210 [WYC46987.1]; VNN31_01260 [WYC47855.1]; VNN31_07250 [WYC46995.1]; VNN31_00525 [WYC47715.1]; VNN31_05865 [WYC46766.1]; VNN31_04570 [WYC48469.1]; VNN31_06320 [WYC46839.1]; VNN31_07265 [WYC46998.1]; VNN31_09245 [WYC47371.1]
GT2+GT4 (1): VNN31_07235 [WYC46992.1]
GT4 (5): VNN31_07240 [WYC46993.1]; VNN31_06005 [WYC46781.1]; VNN31_06010 [WYC46782.1]; VNN31_02330 (GtfA) [WYC48054.1]; VNN31_07205 [WYC46986.1]
GT8 (1): VNN31_02325 (GtfB) [WYC48053.1]
GT28 (1): VNN31_08810 (MurG) [WYC47289.1]
GT51 (4): VNN31_07350 [WYC47013.1]; VNN31_07915 [WYC47122.1]; VNN31_08115 [WYC47159.1]; VNN31_08290 [WYC47192.1]
GT113 (1): VNN31_02335 [WYC48055.1]
GT119 (2): VNN31_08430 [WYC47218.1]; VNN31_10105 [WYC47535.1]
GTnc (2): VNN31_07260 [WYC46997.1]; VNN31_07245 [WYC46994.1]
PL8 (1): VNN31_03545 [WYC48285.1]
CE4 (1): VNN31_03910 [WYC48353.1]
CE9 (2): VNN31_10270 (NagA) [WYC47567.1]; VNN31_03755 (NagA) [WYC48323.1]
CBM5 (1): VNN31_01915 [WYC47977.1]
CBM34+GH13 (1): VNN31_09135 [WYC47352.1]
CBM48+GH13 (1): VNN31_06030 [WYC46786.1]
CBM50 (1): VNN31_02840 [WYC48153.1]